Tartrate degradation in Allorhizobium ampelinum S4

Class: Carbohydrate acid metabolism. Proteins placed by automatic annotation (unreviewed entries).

Sub-pathway: 2-hydroxy-3-oxosuccinate from L-tartrate
Step 1 of 1: tartrate dehydrogenase (EC 1.1.1.93); D-malate dehydrogenase (decarboxylating) (EC 1.1.1.83); tartrate decarboxylase (EC 4.1.1.73). Genes: Avi_9120 (B9K3I5)
  tartrate + NAD(+) = 2-hydroxy-3-oxosuccinate + NADH + H(+) [RHEA:18853]
  (2R,3R)-tartrate + NAD(+) = 2-hydroxy-3-oxosuccinate + NADH + H(+) [RHEA:15209]
  (2R,3S)-tartrate + NAD(+) = 2-hydroxy-3-oxosuccinate + NADH + H(+) [RHEA:16457]
  (R)-malate + NAD(+) = pyruvate + CO2 + NADH [RHEA:18365]
  (2R,3R)-tartrate + H(+) = (R)-glycerate + CO2 [RHEA:13317]
